Arginine biosynthesis in Mycetocola zhujimingii CGMCC 1.16372

Genome GCF_003065425.1 (Actinomycetota); 12 of 12 orthologous groups present.

- ArgA, N-acetylglutamate synthase (COG1246; EC 2.3.1.1): C3E77_RS11995 (WP_108391843.1, 172 aa)
- ArgJ, Glutamate N-acetyltransferase (ornithine transacetylase) (COG1364; EC 2.3.1.1;EC 2.3.1.35): C3E77_RS05380 (WP_108390690.1, 383 aa)
- ArgB, N-acetylglutamate kinase (COG0548; EC 2.7.2.8): C3E77_RS05385 (WP_108390691.1, 308 aa)
- ArgC, N-acetyl-gamma-glutamylphosphate reductase (COG0002; EC 1.2.1.38): C3E77_RS05375 (WP_108390689.1, 351 aa)
- ArgD, Acetylornithine aminotransferase (COG0160; EC 2.6.1.11): C3E77_RS01800 (WP_108390075.1, 448 aa), C3E77_RS12805 (WP_108392048.1, 442 aa)
- ArgD, Acetylornithine aminotransferase (COG4992; EC 2.6.1.11;EC 2.6.1.17): C3E77_RS00765 (WP_108389903.1, 415 aa), C3E77_RS05390 (WP_108390692.1, 411 aa)
- ArgE, Acetylornithine deacetylase (COG0624; EC 3.5.1.16): C3E77_RS06555 (WP_108393148.1, 469 aa), C3E77_RS06805 (WP_108390938.1, 446 aa), C3E77_RS09790 (WP_108391460.1, 367 aa)
- CarA, Carbamoylphosphate synthase small subunit (COG0505; EC 6.3.5.5): C3E77_RS07345 (WP_108391034.1, 389 aa)
- CarB, Carbamoylphosphate synthase large subunit (COG0458; EC 6.3.5.5): C3E77_RS07340 (WP_108391033.1, 1097 aa)
- ArgF, Ornithine carbamoyltransferase (COG0078; EC 2.1.3.3): C3E77_RS05395 (WP_108390693.1, 307 aa)
- ArgG, Argininosuccinate synthase (COG0137; EC 6.3.4.5): C3E77_RS05400 (WP_108390694.1, 399 aa)
- ArgH, Argininosuccinate lyase (COG0165; EC 4.3.2.1): C3E77_RS05405 (WP_108390695.1, 478 aa)
